Gut microbiome atlas model msp_1577: Methane metabolism
Organism: unclassified Clostridiales 5 (metagenomic species pangenome msp_1577)
5 reactions.
The model file names no subsystems; reactions are grouped by the subsystem or pathway that their identifiers have in BiGG, VMH, KEGG or MetaCyc, so a group may be only a fragment of its pathway.

reaction | equation | compartment | EC | gene rule | PMID
rxn07849 | H2O + Formylmethanofuran <-> Formate + Methanofuran | cytosol | 1.2.99.5 | - | -
Formate:NADP+ oxidoreductase | NADP + Formate -> NADPH + CO2 | cytosol | 1.2.1.43 | - | -
ATP:D-fructose-6-phosphate 1-phosphotransferase | ATP + D-fructose-6-phosphate -> ADP + D-fructose-1,6-bisphosphate | cytosol | 2.7.1.11 | - | -
D-Fructose-1,6-bisphosphate 1-phosphohydrolase | H2O + D-fructose-1,6-bisphosphate -> Phosphate + H+ + D-fructose-6-phosphate | cytosol | 3.1.3.11 | - | -
D-Fructose-1,6-bisphosphate D-glyceraldehyde-3-phosphate-lyase | D-fructose-1,6-bisphosphate <-> Glycerone-phosphate + Glyceraldehyde3-phosphate | cytosol | 4.1.2.13 | - | -